Galactose metabolism in Abiotrophia defectiva ATCC 49176

Class: Carbohydrate metabolism. Proteins placed by automatic annotation (unreviewed entries).

Member: galactokinase (EC 2.7.1.6). Genes: galK (GCWU000182_000574, W1Q4X7)
  alpha-D-galactose + ATP = alpha-D-galactose 1-phosphate + ADP + H(+) [RHEA:13553]
Member: UDP-glucose--hexose-1-phosphate uridylyltransferase (EC 2.7.7.12). Genes: galT (GCWU000182_000575, W1Q4U4)
  alpha-D-galactose 1-phosphate + UDP-alpha-D-glucose = alpha-D-glucose 1-phosphate + UDP-alpha-D-galactose [RHEA:13989]
Member: UDP-glucose 4-epimerase (EC 5.1.3.2). Genes: GCWU000182_000251 (W1Q5U1)
  UDP-alpha-D-glucose = UDP-alpha-D-galactose [RHEA:22168]
